# Thecc1EG011689 targets

Organism: Theobroma cacao
Source: PlantRegMap
Method: promoter scan with the factor's binding motif, no further support

Genes with the motif in their promoter (173):
Thecc1EG000265, Thecc1EG000351, Thecc1EG000352, Thecc1EG000443, Thecc1EG000462, Thecc1EG000754, Thecc1EG001606, Thecc1EG001804, Thecc1EG001877, Thecc1EG002064, Thecc1EG002197, Thecc1EG002915, Thecc1EG003330, Thecc1EG003956, Thecc1EG004563, Thecc1EG004669, Thecc1EG004786, Thecc1EG004825, Thecc1EG005079, Thecc1EG005262, Thecc1EG005461, Thecc1EG005472, Thecc1EG006188, Thecc1EG006680, Thecc1EG006858,
Thecc1EG007007, Thecc1EG007204, Thecc1EG007281, Thecc1EG007313, Thecc1EG007472, Thecc1EG007658, Thecc1EG009365, Thecc1EG010300, Thecc1EG010313, Thecc1EG010805, Thecc1EG011017, Thecc1EG011245, Thecc1EG011272, Thecc1EG011353, Thecc1EG011542, Thecc1EG011580, Thecc1EG011686, Thecc1EG012713, Thecc1EG012921, Thecc1EG014080, Thecc1EG014092, Thecc1EG014841, Thecc1EG014931, Thecc1EG014986, Thecc1EG015000,
Thecc1EG015096, Thecc1EG015098, Thecc1EG015225, Thecc1EG015275, Thecc1EG015934, Thecc1EG016169, Thecc1EG016221, Thecc1EG016318, Thecc1EG016521, Thecc1EG016798, Thecc1EG016802, Thecc1EG017037, Thecc1EG017152, Thecc1EG017311, Thecc1EG017330, Thecc1EG018063, Thecc1EG018064, Thecc1EG018184, Thecc1EG018598, Thecc1EG018599, Thecc1EG018674, Thecc1EG018675, Thecc1EG018717, Thecc1EG018835, Thecc1EG019035,
Thecc1EG019063, Thecc1EG019318, Thecc1EG019345, Thecc1EG019979, Thecc1EG019981, Thecc1EG020071, Thecc1EG020140, Thecc1EG020141, Thecc1EG020142, Thecc1EG020919, Thecc1EG021098, Thecc1EG021605, Thecc1EG021619, Thecc1EG022023, Thecc1EG022034, Thecc1EG022166, Thecc1EG022206, Thecc1EG022641, Thecc1EG022980, Thecc1EG023620, Thecc1EG023763, Thecc1EG023856, Thecc1EG024015, Thecc1EG024152, Thecc1EG024712,
Thecc1EG024837, Thecc1EG025121, Thecc1EG025370, Thecc1EG025702, Thecc1EG026179, Thecc1EG026181, Thecc1EG026199, Thecc1EG027396, Thecc1EG027788, Thecc1EG028275, Thecc1EG028636, Thecc1EG028994, Thecc1EG029267, Thecc1EG029877, Thecc1EG030183, Thecc1EG030277, Thecc1EG031132, Thecc1EG031511, Thecc1EG031642, Thecc1EG031702, Thecc1EG032213, Thecc1EG032214, Thecc1EG032491, Thecc1EG033248, Thecc1EG033859,
Thecc1EG033899, Thecc1EG034001, Thecc1EG034049, Thecc1EG034430, Thecc1EG034698, Thecc1EG035002, Thecc1EG036040, Thecc1EG036210, Thecc1EG036275, Thecc1EG036438, Thecc1EG036774, Thecc1EG036983, Thecc1EG037055, Thecc1EG037123, Thecc1EG037209, Thecc1EG037356, Thecc1EG037478, Thecc1EG037531, Thecc1EG037567, Thecc1EG038179, Thecc1EG039412, Thecc1EG039657, Thecc1EG040599, Thecc1EG040797, Thecc1EG040872,
Thecc1EG040900, Thecc1EG040973, Thecc1EG041024, Thecc1EG041382, Thecc1EG041560, Thecc1EG041697, Thecc1EG041813, Thecc1EG041832, Thecc1EG041941, Thecc1EG042425, Thecc1EG042426, Thecc1EG042731, Thecc1EG042734, Thecc1EG042822, Thecc1EG043020, Thecc1EG043473, Thecc1EG043611, Thecc1EG043915, Thecc1EG045399, Thecc1EG045619, Thecc1EG046387, Thecc1EG046761, Thecc1EG046912
